# Phytohormone action > auxin > transport > auxin efflux transporter (ABCB19)

Organism: Aquilegia oxysepala
Source: MapMan bin assignment (PLAZA 5.0)

Genes assigned to this bin (2):
- Aqoxy3G00699
- Aqoxy3G03333_Aqoxy3G03334

Identifier: 11.2.4.3
Parent bin: Phytohormone action > auxin > transport
